L-arginine biosynthesis in Pseudoxanthomonas taiwanensis J19

Class: Amino-acid biosynthesis. Proteins placed by automatic annotation (unreviewed entries).

Sub-pathway: N(2)-acetyl-L-ornithine from L-glutamate
Step 2 of 4: acetylglutamate kinase (EC 2.7.2.8). Genes: L613_004800000090 (A0A562D8M5)
  N-acetyl-L-glutamate + ATP = N-acetyl-L-glutamyl 5-phosphate + ADP [RHEA:14629]
Step 3 of 4: N-acetyl-gamma-glutamyl-phosphate reductase (EC 1.2.1.38). Genes: argC (L613_004800000070, A0A562D8Y4)
  N-acetyl-L-glutamate 5-semialdehyde + phosphate + NADP(+) = N-acetyl-L-glutamyl 5-phosphate + NADPH + H(+) [RHEA:21588]
Step 4 of 4: acetylornithine transaminase (EC 2.6.1.11). Genes: argD (L613_002200000020, A0A562DMJ8)
  N(2)-acetyl-L-ornithine + 2-oxoglutarate = N-acetyl-L-glutamate 5-semialdehyde + L-glutamate [RHEA:18049]

Sub-pathway: carbamoyl phosphate from bicarbonate
Step 1 of 1: carbamoyl-phosphate synthase (glutamine-hydrolyzing) (EC 6.3.5.5). Genes: carA (L613_008700000120, A0A562CZV4)
  hydrogencarbonate + L-glutamine + 2 ATP + H2O = carbamoyl phosphate + L-glutamate + 2 ADP + phosphate + 2 H(+) [RHEA:18633]
  L-glutamine + H2O = L-glutamate + NH4(+) [RHEA:15889]
Step 1 of 1: carbamoyl-phosphate synthase (glutamine-hydrolyzing) (EC 6.3.5.5); carbamoyl-phosphate synthase (ammonia) (EC 6.3.4.16). Genes: carB (L613_008700000130, A0A562CZU1)
  hydrogencarbonate + L-glutamine + 2 ATP + H2O = carbamoyl phosphate + L-glutamate + 2 ADP + phosphate + 2 H(+) [RHEA:18633]
  hydrogencarbonate + NH4(+) + 2 ATP = carbamoyl phosphate + 2 ADP + phosphate + 2 H(+) [RHEA:18029]

Sub-pathway: L-arginine from L-ornithine and carbamoyl phosphate
Step 2 of 3: argininosuccinate synthase (EC 6.3.4.5). Genes: argG (L613_004800000130, A0A562D8J9)
  L-citrulline + L-aspartate + ATP = 2-(N(omega)-L-arginino)succinate + AMP + diphosphate + H(+) [RHEA:10932]
Step 3 of 3: argininosuccinate lyase (EC 4.3.2.1). Genes: argH (L613_004800000060, A0A562D8T6)
  2-(N(omega)-L-arginino)succinate = fumarate + L-arginine [RHEA:24020]

Not placed at a step:
Member: N-acetylornithine carbamoyltransferase (EC 2.1.3.9). Genes: argF' (L613_004800000140, A0A562D8Q8)
  N(2)-acetyl-L-ornithine + carbamoyl phosphate = N(2)-acetyl-L-citrulline + phosphate + H(+) [RHEA:18609]
Member. Genes: argE' (L613_004800000100, A0A562D8V4)
  N(2)-acetyl-L-citrulline + H2O = L-citrulline + acetate [RHEA:61092]
